(R)-mevalonate biosynthesis in Strongylocentrotus purpuratus

Class: Metabolic intermediate biosynthesis. Proteins placed by automatic annotation (unreviewed entries).

Sub-pathway: (R)-mevalonate from acetyl-CoA
Step 2 of 3: hydroxymethylglutaryl-CoA synthase (EC 2.3.3.10). Genes: LOC578259 (A0A7M7PI42)
  acetoacetyl-CoA + acetyl-CoA + H2O = (3S)-3-hydroxy-3-methylglutaryl-CoA + CoA + H(+) [RHEA:10188]
